Nutrient uptake > phosphorus assimilation > phosphate homeostasis
Asparagus officinalis, MapMan bin assignment (PLAZA 5.0)

Identifier: 25.3.3
Parent bin: Nutrient uptake > phosphorus assimilation
Child terms with annotated genes: Nutrient uptake > phosphorus assimilation > phosphate homeostasis > E2 ubiquitin-conjugating protein (PHO2) (2); Nutrient uptake > phosphorus assimilation > phosphate homeostasis > E3 ubiquitin ligase (NLA) (12)

Nutrient uptake > phosphorus assimilation > phosphate homeostasis > E2 ubiquitin-conjugating protein (PHO2) (2):
- evm.TU.AsparagusV1_07.2549.V1.1
- evm.TU.AsparagusV1_05.1961.V1.1

Nutrient uptake > phosphorus assimilation > phosphate homeostasis > E3 ubiquitin ligase (NLA) (12):
evm.TU.AsparagusV1_01.1363.V1.1 evm.TU.AsparagusV1_01.2280.V1.1 evm.TU.AsparagusV1_03.438.V1.1 evm.TU.AsparagusV1_05.940.V1.1 evm.TU.AsparagusV1_07.1760.V1.1 evm.TU.AsparagusV1_07.2221.V1.1 evm.TU.AsparagusV1_07.3386.V1.1 evm.TU.AsparagusV1_07.974.V1.1 evm.TU.AsparagusV1_08.1287.V1.1 evm.TU.AsparagusV1_08.1409.V1.1 evm.TU.AsparagusV1_08.3093.V1.1 evm.TU.AsparagusV1_09.1039.V1.1
